# Nop9
Organism: Mus musculus (translated from human by orthology)
Evidence: text mining, prediction, high-throughput screens or automatic expansion of pathway diagrams; not curated as such by hand
Identifier: Q8BMC4
Protein name: Nucleolar protein 9

Text-mined or predicted regulation:
1. Transcription factors without a cited paper, each regulates transcription of Nop9: Atf3, Ctcf, Ep300, Esrra, Fosl2, Hnf4a, Hnf4g, Jund, Nr3c1, Ppargc1a, Rad21, Sin3a, Srebf1, Tcf12, Zfp110, Zfp369 [ENCODE-proximal]; Foxp1, Gata3 [PAZAR, DoRothEA confidence D]